L-serine biosynthesis in Bifidobacterium biavatii DSM 23969

Class: Amino-acid biosynthesis. Proteins placed by automatic annotation (unreviewed entries).

Sub-pathway: L-serine from 3-phospho-D-glycerate
Step 1 of 3: phosphoglycerate dehydrogenase (EC 1.1.1.95); 2-oxoglutarate reductase (EC 1.1.1.399). Genes: BBIA_1259 (A0A087A561)
  (2R)-3-phosphoglycerate + NAD(+) = 3-phosphooxypyruvate + NADH + H(+) [RHEA:12641]
  (R)-2-hydroxyglutarate + NAD(+) = 2-oxoglutarate + NADH + H(+) [RHEA:49612]
Step 2 of 3: phosphoserine transaminase (EC 2.6.1.52). Genes: BBIA_0835 (A0A086ZXM0)
  O-phospho-L-serine + 2-oxoglutarate = 3-phosphooxypyruvate + L-glutamate [RHEA:14329]
  4-(phosphooxy)-L-threonine + 2-oxoglutarate = (R)-3-hydroxy-2-oxo-4-phosphooxybutanoate + L-glutamate [RHEA:16573]
Step 3 of 3: phosphoserine phosphatase (EC 3.1.3.3). Genes: BBIA_0461 (A0A087A1X7)
  O-phospho-L-serine + H2O = L-serine + phosphate [RHEA:21208]
  O-phospho-D-serine + H2O = D-serine + phosphate [RHEA:24873]
